Organism: Mystacornis crossleyi. Proteins placed by automatic annotation (unreviewed entries).

Sub-pathway: dimethylallyl diphosphate from isopentenyl diphosphate
Step 1 of 1: isopentenyl-diphosphate Delta-isomerase (EC 5.3.3.2). Genes: Idi1 (MYSCRO_R08969, A0A7L2SJV4)
  isopentenyl diphosphate = dimethylallyl diphosphate [RHEA:23284]

Pathway: dimethylallyl diphosphate biosynthesis (isoprenoid biosynthesis) in Mystacornis crossleyi.
